Pathway: Pentose and glucuronate interconversions - Amphritea japonica
KEGG pathway ajp00040
Organism: Amphritea japonica (Prokaryotes > Bacteria > other Gammaproteobacteria > Amphritea)
Genes are placed on KEGG's reference pathway by orthology. The organism may not use every step.
Class: Metabolism > Carbohydrate metabolism

[Reactions]
* UDP-glucose <=> UDP-glucuronate. UDP-glucose + H2O + 2 NAD+ <=> UDP-glucuronate + 2 NADH + 2 H+ (R00286, EC 1.1.1.22). Catalysed by UDPglucose 6-dehydrogenase: AMJAP_0845, AMJAP_0871.
* D-Glucose 1-phosphate => UDP-glucose. UTP + D-Glucose 1-phosphate <=> Diphosphate + UDP-glucose (R00289, EC 2.7.7.9). Catalysed by UTP--glucose-1-phosphate uridylyltransferase: galU (AMJAP_0873).
* 2,5-Dioxopentanoate => 2-Oxoglutarate. 2,5-Dioxopentanoate + NAD+ + H2O <=> 2-Oxoglutarate + NADH + H+ (R11768, EC 1.2.1.-). Catalysed by alpha-ketoglutaric semialdehyde dehydrogenase: AMJAP_0697.
* D-Ribulose 5-phosphate <=> D-Xylulose 5-phosphate (R01529, EC 5.1.3.1). Catalysed by ribulose-phosphate 3-epimerase: rpe (AMJAP_0654).
